Ribosome biogenesis in eukaryotes - Rhodamnia argentea (silver malletwood)
KEGG pathway rarg03008
Organism: Rhodamnia argentea (silver malletwood) (Eukaryotes > Plants > Eudicots > Myrtle family)
Projected from a reference pathway through KEGG orthologs, so not all of it need apply to this organism.
Class: Genetic Information Processing > Translation

[Genes]
* 115730808: putative casein kinase II subunit beta-4 [K03115]
* 115732913: putative casein kinase II subunit beta-4 [K03115]
* 115736929: putative casein kinase II subunit beta-4 isoform X1 [K03115]
* 115742121: casein kinase II subunit alpha-like [K03097; EC 2.7.11.1]
* 115746329: casein kinase II subunit alpha-2 isoform X2 [K03097; EC 2.7.11.1]
* 115747058: casein kinase II subunit alpha-like [K03097; EC 2.7.11.1]
* 115736351: nucleolar protein 6 isoform X1 [K14544]
* 115731559: kinesin-like protein KIF21A isoform X1 [K14545]
* 115739290: uncharacterized protein LOC115739290 isoform X1 [K14546]
* 115753415: WD repeat-containing protein 43 [K14546]
* 115739521: WD repeat-containing protein PCN isoform X1 [K14548]
* 115728290: protein SLOW WALKER 1 [K14549]
* 115742807: uncharacterized protein At3g06530 isoform X1 [K14550]
* 115750801: WD repeat-containing protein 75 [K14552]
* 115752026: U3 small nucleolar RNA-associated protein 18 homolog [K14553]
* 115753774: U3 small nucleolar RNA-associated protein 21 homolog [K14554]
* 115743488: transducin beta-like protein 3 [K14555]
* 115748672: WD repeat-containing protein 3 [K14556]
* 115742987: U3 small nucleolar RNA-associated protein 6 homolog [K14557]
* 115737934: periodic tryptophan protein 2 isoform X1 [K14558]
* 115734917: U3 small nucleolar ribonucleoprotein protein MPP10 [K14559]
* 115741218: U3 small nucleolar ribonucleoprotein protein IMP3-like [K14560]
* 115755548: U3 small nucleolar ribonucleoprotein protein IMP3-like [K14560]
* 115742291: U3 small nucleolar ribonucleoprotein protein IMP4 [K14561]
* 115731186: rRNA 2'-O-methyltransferase fibrillarin 2-like isoform X1 [K14563; EC 2.1.1.-]
* 115744113: rRNA 2'-O-methyltransferase fibrillarin 2-like [K14563; EC 2.1.1.-]
* 115749460: nucleolar protein 56-like [K14564]
* 115743892: probable nucleolar protein 5-2 [K14565]
* 115725829: NHP2-like protein 1 [K12845]
* 115757120: NHP2-like protein 1 [K12845]
* 115750441: H/ACA ribonucleoprotein complex subunit 4 [K11131; EC 5.4.99.-]
* 115734971: H/ACA ribonucleoprotein complex subunit 2-like protein [K11129]
* 115742175: H/ACA ribonucleoprotein complex subunit 2-like protein [K11129]
* 115737628: putative H/ACA ribonucleoprotein complex subunit 1-like protein 1 [K11128]
* 115750619: H/ACA ribonucleoprotein complex subunit 3-like protein [K11130]
* 115753593: rRNA-processing protein FCF1 homolog [K14566]
* 115742484: uncharacterized protein C57A7.06 [K14567]
* 115739295: ribosomal RNA small subunit methyltransferase NEP1-like [K14568; EC 2.1.1.260]
* 115739644: ribosomal RNA small subunit methyltransferase NEP1-like [K14568; EC 2.1.1.260]
* 115739169: ribosome biogenesis protein BMS1 homolog isoform X2 [K14569]
* 115727820: LOW QUALITY PROTEIN: RNA cytidine acetyltransferase 1-like [K14521; EC 2.3.1.-]
* 125312498: RNA cytidine acetyltransferase 1-like isoform X1 [K14521; EC 2.3.1.-]
* 115734399: probable RNA 3'-terminal phosphate cyclase-like protein [K11108]
* 115738310: ribonucleases P/MRP protein subunit POP1 isoform X2 [K01164; EC 3.1.26.5]
* 115747604: ribonucleases P/MRP protein subunit POP1-like [K01164; EC 3.1.26.5]
* 115728381: ribonuclease MRP protein subunit POP4-like isoform X1 [K03538; EC 3.1.26.5]
* 115730485: ribonuclease MRP protein subunit POP4 isoform X3 [K03538; EC 3.1.26.5]
* 115737951: uncharacterized protein LOC115737951 [K03539; EC 3.1.26.5]
* 115730641: small RNA degrading nuclease 3-like [K14570; EC 3.1.-.-]
* 115740032: small RNA degrading nuclease 5 isoform X1 [K14570; EC 3.1.-.-]
* 115742071: small RNA degrading nuclease 1 [K14570; EC 3.1.-.-]
* 115734527: oligoribonuclease [K13288; EC 3.1.-.-]
* 115738568: 5'-3' exoribonuclease 3 isoform X1 [K12619; EC 3.1.13.-]
* 115752714: nucleolar GTP-binding protein 1-like [K06943]
* 115754020: nucleolar GTP-binding protein 1 [K06943]
* 115754771: nuclear/nucleolar GTPase 2 [K14537]
* 115742517: guanine nucleotide-binding protein-like NSN1 [K14538]
* 115729423: cell division control protein 48 homolog C [K14571]
* 115737937: midasin [K14572]
* 115735888: RNA-binding protein 28 [K14573]
* 115746411: RNA-binding NOB1-like protein [K11883]
* 115754919: GTP-binding nuclear protein Ran-3-like [K07936]
* 115756999: GTP-binding nuclear protein Ran1A [K07936]
* 115742741: protein EXPORTIN 1A [K14290]
* 115747310: 60S ribosomal export protein NMD3 [K07562]
* 115744684: eukaryotic translation initiation factor 6-2 [K03264]
* 115751551: ribosome maturation protein SBDS [K14574]
* 115754058: elongation factor-like GTPase 1 [K14536; EC 3.6.5.-]
* 125314256: elongation factor-like GTPase 1 [K14536; EC 3.6.5.-]
* 115735276: GTPase LSG1-2 [K14539; EC 3.6.1.-]
* 115749543: LOW QUALITY PROTEIN: GTPase LSG1-2-like [K14539; EC 3.6.1.-]
* 115738328: adenylate kinase isoenzyme 6 homolog [K18532; EC 2.7.4.3]
* 115727690: serine/threonine-protein kinase rio1-like isoform X4 [K07178; EC 2.7.11.1]
* 115751803: serine/threonine-protein kinase RIO1-like [K07178; EC 2.7.11.1]
* 115745298: serine/threonine-protein kinase rio2 isoform X1 [K07179; EC 2.7.11.1]
* 125315688: 18S ribosomal RNA [K01979]
* 125315689: 18S ribosomal RNA [K01979]
* 125315690: 18S ribosomal RNA [K01979]
* 125315691: 18S ribosomal RNA [K01979]
* 125315692: 18S ribosomal RNA [K01979]
* 125315693: 18S ribosomal RNA [K01979]
* 125315694: 18S ribosomal RNA [K01979]
* 125315695: 18S ribosomal RNA [K01979]
* 125315696: 18S ribosomal RNA [K01979]
* 125313387: 5.8S ribosomal RNA [K01986]
* 125313388: 5.8S ribosomal RNA [K01986]
* 125313389: 5.8S ribosomal RNA [K01986]
* 125313390: 5.8S ribosomal RNA [K01986]
* 125313391: 5.8S ribosomal RNA [K01986]
* 125313394: 5.8S ribosomal RNA [K01986]
* 125313395: 5.8S ribosomal RNA [K01986]
* 125313405: 5.8S ribosomal RNA [K01986]
* 125313406: 5.8S ribosomal RNA [K01986]
* 125315683: 5.8S ribosomal RNA [K01986]
* 125315684: 5.8S ribosomal RNA [K01986]
* 125315685: 5.8S ribosomal RNA [K01986]
* 125315686: 5.8S ribosomal RNA [K01986]
* 125315687: 5.8S ribosomal RNA [K01986]
* 125315697: 5.8S ribosomal RNA [K01986]
* 125315700: 5.8S ribosomal RNA [K01986]
* 125315701: 5.8S ribosomal RNA [K01986]
* 125315702: 5.8S ribosomal RNA [K01986]
* 125315703: 5.8S ribosomal RNA [K01986]
* 125315704: 5.8S ribosomal RNA [K01986]
* 125315705: 5.8S ribosomal RNA [K01986]
* 125315706: 5.8S ribosomal RNA [K01986]
* 125315707: 5.8S ribosomal RNA [K01986]
* 125315708: 5.8S ribosomal RNA [K01986]
* 125315709: 5.8S ribosomal RNA [K01986]
* 125315710: 5.8S ribosomal RNA [K01986]
* 125315711: 5.8S ribosomal RNA [K01986]
* 125315712: 5.8S ribosomal RNA [K01986]
* 125315719: 5.8S ribosomal RNA [K01986]
* 125315730: 5.8S ribosomal RNA [K01986]
* 125315741: 5.8S ribosomal RNA [K01986]
* 125315747: 5.8S ribosomal RNA [K01986]
* 125315753: 5.8S ribosomal RNA [K01986]
* 125315764: 5.8S ribosomal RNA [K01986]
* 125315771: 5.8S ribosomal RNA [K01986]
* 125315772: 5.8S ribosomal RNA [K01986]
* 125315773: 5.8S ribosomal RNA [K01986]
* 125315774: 5.8S ribosomal RNA [K01986]
* 125315775: 5.8S ribosomal RNA [K01986]
* 125315776: 5.8S ribosomal RNA [K01986]
* 125315777: 5.8S ribosomal RNA [K01986]
* 125315778: 5.8S ribosomal RNA [K01986]
* 125315779: 5.8S ribosomal RNA [K01986]
* 125315780: 5.8S ribosomal RNA [K01986]
* 125315781: 5.8S ribosomal RNA [K01986]
* 125315782: 5.8S ribosomal RNA [K01986]
* 125315783: 5.8S ribosomal RNA [K01986]
* 125315784: 5.8S ribosomal RNA [K01986]
* 125315785: 5.8S ribosomal RNA [K01986]
* 125315786: 5.8S ribosomal RNA [K01986]
* 125315787: 5.8S ribosomal RNA [K01986]
* 125315788: 5.8S ribosomal RNA [K01986]
* 125315789: 5.8S ribosomal RNA [K01986]
* 125315790: 5.8S ribosomal RNA [K01986]
* 125315791: 5.8S ribosomal RNA [K01986]
* 125315792: 5.8S ribosomal RNA [K01986]
* 125315793: 5.8S ribosomal RNA [K01986]
* 125315794: 5.8S ribosomal RNA [K01986]
* 125315795: 5.8S ribosomal RNA [K01986]
* 125313396: 28S ribosomal RNA [K01982]
* 125313397: 28S ribosomal RNA [K01982]
* 125313398: 28S ribosomal RNA [K01982]
* 125313399: 28S ribosomal RNA [K01982]
* 125313400: 28S ribosomal RNA [K01982]
* 125313401: 28S ribosomal RNA [K01982]
* 125313402: 28S ribosomal RNA [K01982]
* 125313403: 28S ribosomal RNA [K01982]
* 125313404: 28S ribosomal RNA [K01982]
* 125315713: 28S ribosomal RNA [K01982]
* 125315714: 28S ribosomal RNA [K01982]
* 125315715: 28S ribosomal RNA [K01982]
* 125315716: 28S ribosomal RNA [K01982]
* 125315717: 28S ribosomal RNA [K01982]
* 125315718: 28S ribosomal RNA [K01982]
* 125315720: 28S ribosomal RNA [K01982]
* 125315721: 28S ribosomal RNA [K01982]
* 125315722: 28S ribosomal RNA [K01982]
* 125315723: 28S ribosomal RNA [K01982]
* 125315724: 28S ribosomal RNA [K01982]
* 125315725: 28S ribosomal RNA [K01982]
* 125315726: 28S ribosomal RNA [K01982]
* 125315727: 28S ribosomal RNA [K01982]
* 125315728: 28S ribosomal RNA [K01982]
* 125315729: 28S ribosomal RNA [K01982]
* 125315731: 28S ribosomal RNA [K01982]
* 125315732: 28S ribosomal RNA [K01982]
* 125315733: 28S ribosomal RNA [K01982]
* 125315734: 28S ribosomal RNA [K01982]
* 125315735: 28S ribosomal RNA [K01982]
* 125315736: 28S ribosomal RNA [K01982]
* 125315737: 28S ribosomal RNA [K01982]
* 125315738: 28S ribosomal RNA [K01982]
* 125315739: 28S ribosomal RNA [K01982]
* 125315740: 28S ribosomal RNA [K01982]
* 125315742: 28S ribosomal RNA [K01982]
* 125315743: 28S ribosomal RNA [K01982]
* 125315744: 28S ribosomal RNA [K01982]
* 125315745: 28S ribosomal RNA [K01982]
* 125315746: 28S ribosomal RNA [K01982]
* 125315748: 28S ribosomal RNA [K01982]
* 125315749: 28S ribosomal RNA [K01982]
* 125315750: 28S ribosomal RNA [K01982]
* 125315751: 28S ribosomal RNA [K01982]
* 125315752: 28S ribosomal RNA [K01982]
* 125315754: 28S ribosomal RNA [K01982]
* 125315755: 28S ribosomal RNA [K01982]
* 125315756: 28S ribosomal RNA [K01982]
* 125315757: 28S ribosomal RNA [K01982]
* 125315758: 28S ribosomal RNA [K01982]
* 125315759: 28S ribosomal RNA [K01982]
* 125315760: 28S ribosomal RNA [K01982]
* 125315761: 28S ribosomal RNA [K01982]
* 125315762: 28S ribosomal RNA [K01982]
* 125315763: 28S ribosomal RNA [K01982]
* 125315765: 28S ribosomal RNA [K01982]
* 125315766: 28S ribosomal RNA [K01982]
* 125315767: 28S ribosomal RNA [K01982]
* 125315768: 28S ribosomal RNA [K01982]
* 125315769: 28S ribosomal RNA [K01982]
* 115730362: 5S ribosomal RNA [K01981]
* 115730363: 5S ribosomal RNA [K01981]
* 115730364: 5S ribosomal RNA [K01981]
* 115730365: 5S ribosomal RNA [K01981]
* 115730366: 5S ribosomal RNA [K01981]
* 115730367: 5S ribosomal RNA [K01981]
* 115730368: 5S ribosomal RNA [K01981]
* 115730369: 5S ribosomal RNA [K01981]
* 115730370: 5S ribosomal RNA [K01981]
* 115730371: 5S ribosomal RNA [K01981]
* 115730372: 5S ribosomal RNA [K01981]
* 115730373: 5S ribosomal RNA [K01981]
* 115730374: 5S ribosomal RNA [K01981]
* 115730375: 5S ribosomal RNA [K01981]
* 115730376: 5S ribosomal RNA [K01981]
* 115730377: 5S ribosomal RNA [K01981]
* 115730378: 5S ribosomal RNA [K01981]
* 115730379: 5S ribosomal RNA [K01981]
* 115730380: 5S ribosomal RNA [K01981]
* 115730383: 5S ribosomal RNA [K01981]
* 115730384: 5S ribosomal RNA [K01981]
* 115730385: 5S ribosomal RNA [K01981]
* 115730386: 5S ribosomal RNA [K01981]
* 115730388: 5S ribosomal RNA [K01981]
* 115730390: 5S ribosomal RNA [K01981]
* 115730391: 5S ribosomal RNA [K01981]
* 115730393: 5S ribosomal RNA [K01981]
* 115730394: 5S ribosomal RNA [K01981]
* 115740750: 5S ribosomal RNA [K01981]
* 115751481: 5S ribosomal RNA [K01981]
* 125312996: 5S ribosomal RNA [K01981]
* 125312997: 5S ribosomal RNA [K01981]
* 125312998: 5S ribosomal RNA [K01981]
* 125312999: 5S ribosomal RNA [K01981]
* 125313000: 5S ribosomal RNA [K01981]
* 125313001: 5S ribosomal RNA [K01981]
* 125313002: 5S ribosomal RNA [K01981]
* 125313003: 5S ribosomal RNA [K01981]
* 125313004: 5S ribosomal RNA [K01981]
* 125313005: 5S ribosomal RNA [K01981]
* 125313006: 5S ribosomal RNA [K01981]
* 125313007: 5S ribosomal RNA [K01981]
* 125313008: 5S ribosomal RNA [K01981]
* 125313009: 5S ribosomal RNA [K01981]
* 125313010: 5S ribosomal RNA [K01981]
* 125313011: 5S ribosomal RNA [K01981]
* 125313012: 5S ribosomal RNA [K01981]
* 125313013: 5S ribosomal RNA [K01981]
* 125313014: 5S ribosomal RNA [K01981]
* 125313015: 5S ribosomal RNA [K01981]
* 125313016: 5S ribosomal RNA [K01981]
* 125313017: 5S ribosomal RNA [K01981]
* 125313018: 5S ribosomal RNA [K01981]
* 125313019: 5S ribosomal RNA [K01981]
* 125313020: 5S ribosomal RNA [K01981]
* 125313021: 5S ribosomal RNA [K01981]
* 125313022: 5S ribosomal RNA [K01981]
* 125313023: 5S ribosomal RNA [K01981]
* 125313024: 5S ribosomal RNA [K01981]
* 125313025: 5S ribosomal RNA [K01981]
* 125313026: 5S ribosomal RNA [K01981]
* 125313027: 5S ribosomal RNA [K01981]
* 125313028: 5S ribosomal RNA [K01981]
* 125313029: 5S ribosomal RNA [K01981]
* 125313030: 5S ribosomal RNA [K01981]
* 125313031: 5S ribosomal RNA [K01981]
* 125313032: 5S ribosomal RNA [K01981]
* 125313033: 5S ribosomal RNA [K01981]
* 125313034: 5S ribosomal RNA [K01981]
* 125313035: 5S ribosomal RNA [K01981]
* 125313036: 5S ribosomal RNA [K01981]
* 125313037: 5S ribosomal RNA [K01981]
* 125313038: 5S ribosomal RNA [K01981]
* 125313039: 5S ribosomal RNA [K01981]
* 125313040: 5S ribosomal RNA [K01981]
* 125313041: 5S ribosomal RNA [K01981]
* 125313042: 5S ribosomal RNA [K01981]
* 125313043: 5S ribosomal RNA [K01981]
* 125313044: 5S ribosomal RNA [K01981]
* 125313045: 5S ribosomal RNA [K01981]
* 125313046: 5S ribosomal RNA [K01981]
* 125313047: 5S ribosomal RNA [K01981]
* 125313048: 5S ribosomal RNA [K01981]
* 125313049: 5S ribosomal RNA [K01981]
* 125313050: 5S ribosomal RNA [K01981]
* 125313051: 5S ribosomal RNA [K01981]
* 125313052: 5S ribosomal RNA [K01981]
* 125313053: 5S ribosomal RNA [K01981]
* 125313054: 5S ribosomal RNA [K01981]
* 125313055: 5S ribosomal RNA [K01981]
* 125313056: 5S ribosomal RNA [K01981]
* 125313057: 5S ribosomal RNA [K01981]
* 125313059: 5S ribosomal RNA [K01981]
* 125313060: 5S ribosomal RNA [K01981]
* 125313061: 5S ribosomal RNA [K01981]
* 125313062: 5S ribosomal RNA [K01981]
* 125313063: 5S ribosomal RNA [K01981]
* 125313064: 5S ribosomal RNA [K01981]
* 125313065: 5S ribosomal RNA [K01981]
* 125313066: 5S ribosomal RNA [K01981]
* 125313067: 5S ribosomal RNA [K01981]
* 125313068: 5S ribosomal RNA [K01981]
* 125313069: 5S ribosomal RNA [K01981]
* 125313070: 5S ribosomal RNA [K01981]
* 125313071: 5S ribosomal RNA [K01981]
* 125313072: 5S ribosomal RNA [K01981]
* 125313073: 5S ribosomal RNA [K01981]
* 125313074: 5S ribosomal RNA [K01981]
* 125313075: 5S ribosomal RNA [K01981]
* 125313076: 5S ribosomal RNA [K01981]
* 125313077: 5S ribosomal RNA [K01981]
* 125313078: 5S ribosomal RNA [K01981]
* 125313079: 5S ribosomal RNA [K01981]
* 125313080: 5S ribosomal RNA [K01981]
* 125313081: 5S ribosomal RNA [K01981]
* 125313082: 5S ribosomal RNA [K01981]
* 125313083: 5S ribosomal RNA [K01981]
* 125313084: 5S ribosomal RNA [K01981]
* 125313085: 5S ribosomal RNA [K01981]
* 125313086: 5S ribosomal RNA [K01981]
* 125313087: 5S ribosomal RNA [K01981]
* 125313088: 5S ribosomal RNA [K01981]
* 125313090: 5S ribosomal RNA [K01981]
* 125313091: 5S ribosomal RNA [K01981]
* 125313092: 5S ribosomal RNA [K01981]
* 125313093: 5S ribosomal RNA [K01981]
* 125313094: 5S ribosomal RNA [K01981]
* 125313095: 5S ribosomal RNA [K01981]
* 125313096: 5S ribosomal RNA [K01981]
* 125313097: 5S ribosomal RNA [K01981]
* 125313103: 5S ribosomal RNA [K01981]
* 125313109: 5S ribosomal RNA [K01981]
* 125313115: 5S ribosomal RNA [K01981]
* 125313126: 5S ribosomal RNA [K01981]
* 125313137: 5S ribosomal RNA [K01981]
* 125313148: 5S ribosomal RNA [K01981]
* 125313159: 5S ribosomal RNA [K01981]
* 125313170: 5S ribosomal RNA [K01981]
* 125313181: 5S ribosomal RNA [K01981]
* 125313192: 5S ribosomal RNA [K01981]
* 125313203: 5S ribosomal RNA [K01981]
* 125313214: 5S ribosomal RNA [K01981]
* 125313220: 5S ribosomal RNA [K01981]
* 125313226: 5S ribosomal RNA [K01981]
* 125313237: 5S ribosomal RNA [K01981]
* 125313248: 5S ribosomal RNA [K01981]
* 125313259: 5S ribosomal RNA [K01981]
* 125313270: 5S ribosomal RNA [K01981]
* 125313281: 5S ribosomal RNA [K01981]
* 125313292: 5S ribosomal RNA [K01981]
* 125313303: 5S ribosomal RNA [K01981]
* 125313314: 5S ribosomal RNA [K01981]
* 125313325: 5S ribosomal RNA [K01981]
* 125313331: 5S ribosomal RNA [K01981]
* 125313337: 5S ribosomal RNA [K01981]
* 125313347: 5S ribosomal RNA [K01981]
* 125313348: 5S ribosomal RNA [K01981]
* 125313349: 5S ribosomal RNA [K01981]
* 125313350: 5S ribosomal RNA [K01981]
* 125313351: 5S ribosomal RNA [K01981]
* 125313352: 5S ribosomal RNA [K01981]
* 125313353: 5S ribosomal RNA [K01981]
* 125313354: 5S ribosomal RNA [K01981]
* 125313355: 5S ribosomal RNA [K01981]
* 125313356: 5S ribosomal RNA [K01981]
* 125313357: 5S ribosomal RNA [K01981]
* 125313358: 5S ribosomal RNA [K01981]
* 125313359: 5S ribosomal RNA [K01981]
* 125313360: 5S ribosomal RNA [K01981]
* 125313361: 5S ribosomal RNA [K01981]
* 125313509: 5S ribosomal RNA [K01981]
* 125313510: 5S ribosomal RNA [K01981]
* 125313514: 5S ribosomal RNA [K01981]
* 125313515: 5S ribosomal RNA [K01981]
* 125313516: 5S ribosomal RNA [K01981]
* 125313517: 5S ribosomal RNA [K01981]
* 125313518: 5S ribosomal RNA [K01981]
* 125313519: 5S ribosomal RNA [K01981]
* 125313520: 5S ribosomal RNA [K01981]
* 125313521: 5S ribosomal RNA [K01981]
* 125313522: 5S ribosomal RNA [K01981]
* 125313523: 5S ribosomal RNA [K01981]
* 125313524: 5S ribosomal RNA [K01981]
* 125313525: 5S ribosomal RNA [K01981]
* 125313526: 5S ribosomal RNA [K01981]
* 125313527: 5S ribosomal RNA [K01981]
* 125313528: 5S ribosomal RNA [K01981]
* 125313529: 5S ribosomal RNA [K01981]
* 125313530: 5S ribosomal RNA [K01981]
* 125313531: 5S ribosomal RNA [K01981]
* 125313532: 5S ribosomal RNA [K01981]
* 125313534: 5S ribosomal RNA [K01981]
* 125313535: 5S ribosomal RNA [K01981]
* 125313536: 5S ribosomal RNA [K01981]
* 125313537: 5S ribosomal RNA [K01981]
* 125313538: 5S ribosomal RNA [K01981]
* 125313539: 5S ribosomal RNA [K01981]
* 125313540: 5S ribosomal RNA [K01981]
* 125313541: 5S ribosomal RNA [K01981]
* 125313542: 5S ribosomal RNA [K01981]
* 125313543: 5S ribosomal RNA [K01981]
* 125313544: 5S ribosomal RNA [K01981]
* 125313545: 5S ribosomal RNA [K01981]
* 125313546: 5S ribosomal RNA [K01981]
* 125313547: 5S ribosomal RNA [K01981]
* 125313548: 5S ribosomal RNA [K01981]
* 125313549: 5S ribosomal RNA [K01981]
* 125313550: 5S ribosomal RNA [K01981]
* 125313551: 5S ribosomal RNA [K01981]
* 125313552: 5S ribosomal RNA [K01981]
* 125313553: 5S ribosomal RNA [K01981]
* 125313554: 5S ribosomal RNA [K01981]
* 125313555: 5S ribosomal RNA [K01981]
* 125313556: 5S ribosomal RNA [K01981]
* 125313557: 5S ribosomal RNA [K01981]
* 125313558: 5S ribosomal RNA [K01981]
* 125313559: 5S ribosomal RNA [K01981]
* 125313560: 5S ribosomal RNA [K01981]
* 125313561: 5S ribosomal RNA [K01981]
* 125313562: 5S ribosomal RNA [K01981]
* 125313981: 5S ribosomal RNA [K01981]
* 125313982: 5S ribosomal RNA [K01981]
* 125313983: 5S ribosomal RNA [K01981]
* 125313985: 5S ribosomal RNA [K01981]
* 125313988: 5S ribosomal RNA [K01981]
* 115737857: small nucleolar RNA U3 [K14483]
* 115749450: small nucleolar RNA U3 [K14483]
* 115750624: small nucleolar RNA U3 [K14483]
